Organism: Equus caballus

Receptors in cell-cell communication lists:
- LRP1: listed by ConnectomeDB2025; inferred from the human pair; PMID 15947085

Ligand: HPX